Gut microbiome atlas model msp_1661: Thiamine metabolism
Organism: unclassified Acholeplasmatales (metagenomic species pangenome msp_1661)
8 reactions.
The model file names no subsystems; reactions are grouped by the subsystem or pathway that their identifiers have in BiGG, VMH, KEGG or MetaCyc, so a group may be only a fragment of its pathway.

reaction | equation | compartment | EC | gene rule | PMID
ATP:4-amino-2-methyl-5-phosphomethylpyrimidine phosphotransferase | ATP + 4-Amino-5-phosphomethyl-2-methylpyrimidine <=> ADP + 4-Amino-2-methyl-5-diphosphomethylpyrimidine | cytosol | 2.7.4.7 | - | -
2-Methyl-4-amino-5-hydroxymethylpyrimidine-diphosphate:4-methyl-5- | H+ + 4-Methyl-5--2-phosphoethyl-thiazole + 4-Amino-2-methyl-5-diphosphomethylpyrimidine <=> PPi + Thiamine phosphate | cytosol | 2.5.1.3 | - | -
thiamin phosphatase, extracellular | H2O + Thiamine phosphate => Phosphate + H+ + Thiamin | cytosol | 3.1.3.-, 3.1.3.2 | - | -
ATP:thiamin pyrophosphotransferase | ATP + Thiamin => AMP + TPP | cytosol | 2.7.6.2 | - | -
Thiamin diphosphate phosphohydrolase | H2O + TPP => Phosphate + H+ + Thiamine phosphate | cytosol | 3.6.1.15 | - | -
ATP:thiamin pyrophosphotransferase | ATP + TPP <=> ADP + Thiamin triphosphate | cytosol | 2.7.4.15, 2.7.6.2 | - | -
1-Deoxy-D-xylulose-5-phosphate pyruvate-lyase (carboxylating) | Pyruvate + H+ + Glyceraldehyde3-phosphate => CO2 + 1-deoxy-D-xylulose5-phosphate | cytosol | 2.2.1.7 | - | -
L-cysteine:[ThiI] sulfurtransferase | L-Cysteine + C15811 <=> L-Alanine + C15812 | cytosol | 2.8.1.7 | - | -